NAD(+) biosynthesis in Bifidobacterium tibiigranuli

Class: Cofactor biosynthesis. Proteins placed by automatic annotation (unreviewed entries).

Sub-pathway: nicotinate D-ribonucleotide from nicotinate
Step 1 of 1: nicotinate phosphoribosyltransferase (EC 6.3.4.21). Genes: DDE84_05135 (A0A5N6S6C9)
  5-phospho-alpha-D-ribose 1-diphosphate + nicotinate + ATP + H2O = nicotinate beta-D-ribonucleotide + ADP + phosphate + diphosphate [RHEA:36163]

Sub-pathway: deamido-NAD(+) from nicotinate D-ribonucleotide
Step 1 of 1: nicotinate-nucleotide adenylyltransferase (EC 2.7.7.18). Genes: nadD (DDE84_11070, A0A5N6RXW2)
  nicotinate beta-D-ribonucleotide + ATP + H(+) = deamido-NAD(+) + diphosphate [RHEA:22860]

Sub-pathway: NAD(+) from deamido-NAD(+) (L-Gln route)
Step 1 of 1: NAD(+) synthase (glutamine-hydrolyzing) (EC 6.3.5.1). Genes: nadE (DDE84_06445, A0A5N6S2Y9)
  deamido-NAD(+) + L-glutamine + ATP + H2O = L-glutamate + AMP + diphosphate + NAD(+) + H(+) [RHEA:24384]
